A KEGG organism pathway
Organism: Petaurus breviceps papuanus (sugar glider) (Eukaryotes > Animals > Mammals > other Metatheria)
Projected from a reference pathway through KEGG orthologs, so not all of it need apply to this organism.

Interactions and regulation (reference wiring, genes placed by orthology):
- VAMP2/VAMP1/VAMP3 activates the complex of SNAP23 + STX1A/STX4.
- VAMP4 activates the complex of SNAP23 + STX1A/STX4.
- VAMP4 activates the complex of STX16 + STX6 + VTI1B/VTI1A.
- YKT6 activates the complex of VTI1B/VTI1A + STX7.
- BET1 activates the complex of SEC22B + GOSR2 + STX5.
- SEC22B activates the complex of BNIP1 + USE1 + STX18.

Genes:
- STX1A (138162376): syntaxin 1A [K04560]
- STX11 (138176563): syntaxin 11 [K08487]
- STX7 (138153241): syntaxin 7 [K08488]
- STX16 (138149456): syntaxin 16 [K08489]
- STX5 (138144762): syntaxin 5 [K08490]
- STX17 (138175451): syntaxin 17 [K08491]
- STX18 (138147442): syntaxin 18 [K08492]
- VTI1B (138166434): vesicle transport through interaction with t-SNAREs 1 [K08493]
- VTI1A (138169494): vesicle transport through interaction with t-SNAREs 1 [K08493]
- GOSR1 (138162502): Golgi SNAP receptor complex member 1 [K08495]
- GOSR2 (138152431): Golgi SNAP receptor complex member 2 [K08496]
- BNIP1 (138172637): protein transport protein SEC20 [K08497]
- STX6 (138150964): syntaxin 6 [K08498]
- BET1 (138158299): blocked early in transport 1 [K08504]
- USE1 (138172338): unconventional SNARE in the endoplasmic reticulum protein 1 [K08507]
- SNAP23 (138175448): synaptosomal-associated protein 23 [K08508]
- SNAP29 (138171411): synaptosomal-associated protein 29 [K08509]
- VAMP8 (138171555): vesicle-associated membrane protein 8 [K08512]
- VAMP4 (138144232): vesicle-associated membrane protein 4 [K08513]
- VAMP5 (138171554): vesicle-associated membrane protein 5 [K08514]
- VAMP7 (138142651): vesicle-associated membrane protein 7 [K08515]
- 138169506: vesicle-associated membrane protein 7 [K08515]
- YKT6 (138149043): synaptobrevin homolog YKT6 [K08516]
- SEC22B (138162777): vesicle transport protein SEC22 [K08517]
- STX4 (138158575): syntaxin 4 [K13502]
- VAMP2 (138173996): vesicle-associated membrane protein 2 [K13504]
- VAMP1 (138175623): vesicle-associated membrane protein 2 [K13504]
- VAMP3 (138154519): vesicle-associated membrane protein 3 [K13505]

The pathway described above: SNARE interactions in vesicular transport - Petaurus breviceps papuanus (sugar glider)
KEGG pathway pbrv04130
Class: Genetic Information Processing > Folding, sorting and degradation
